L-tryptophan biosynthesis in Propioniciclava flava

Class: Amino-acid biosynthesis. Proteins placed by automatic annotation (unreviewed entries).

Sub-pathway: L-tryptophan from chorismate
Step 1 of 5: anthranilate synthase (EC 4.1.3.27). Genes: trpE (C1706_02240, A0A4Q2EJ77)
  chorismate + L-glutamine = anthranilate + pyruvate + L-glutamate + H(+) [RHEA:21732]
Step 2 of 5: anthranilate phosphoribosyltransferase (EC 2.4.2.18). Genes: trpD (C1706_07175, A0A4Q2EIA4)
  N-(5-phospho-beta-D-ribosyl)anthranilate + diphosphate = 5-phospho-alpha-D-ribose 1-diphosphate + anthranilate [RHEA:11768]
Step 4 of 5: indole-3-glycerol-phosphate synthase (EC 4.1.1.48). Genes: trpC (C1706_02225, A0A4V1Q7S3)
  1-(2-carboxyphenylamino)-1-deoxy-D-ribulose 5-phosphate + H(+) = (1S,2R)-1-C-(indol-3-yl)glycerol 3-phosphate + CO2 + H2O [RHEA:23476]
Step 5 of 5: tryptophan synthase (EC 4.2.1.20). Genes: trpB (C1706_02220, A0A4Q2EJ16), trpB (C1706_06855, A0A4Q2EJX8), trpA (C1706_02215, A0A4Q2ELC3)
  (1S,2R)-1-C-(indol-3-yl)glycerol 3-phosphate + L-serine = D-glyceraldehyde 3-phosphate + L-tryptophan + H2O [RHEA:10532]
